A KEGG organism pathway
Organism: Ramlibacter tataouinensis (Prokaryotes > Bacteria > Betaproteobacteria > Ramlibacter)
Genes are placed on KEGG's reference pathway by orthology. The organism may not use every step.

Interactions and regulation (reference wiring, genes placed by orthology)
  Orthophosphate is linked to Rta_23475 [phoR] (relation type not given).
  Rta_23475 [phoR] activates Rta_23480 [phoB] and Rta_23320 [phoB1] by phosphorylation.
  Rta_23320 [phoB1] induces expression of phoD.
  Potassium cation is linked to Rta_17280 [envZ] (relation type not given).
  Rta_17280 [envZ] activates Rta_17290 [ompR] by phosphorylation.
  Rta_00600 [creC] activates Rta_00610 [creB] by phosphorylation.
  Potassium cation activates Rta_26830 [kdpD].
  Rta_26830 [kdpD] activates Rta_26840 [kdpE] by phosphorylation.
  Rta_08940 [tctE]/Rta_15530 [tctE] activates Rta_15540 [tctD] by phosphorylation.
  Rta_15540 [tctD] induces expression of tctA, tctB and tctC.
  Rta_20350 [glnD] activates glnB.
  glnB activates Rta_14440 [glnL].
  Rta_14440 [glnL] activates Rta_14450 [glnG] by phosphorylation.
  Rta_14450 [glnG] induces expression of glnA/Rta_17990 [glnA]/Rta_37590 [glnA].
  Nitrogen is linked to Rta_14440 [glnL] and Rta_35640 [ntrY] (relation type not given).
  Rta_35640 [ntrY] activates Rta_35630 [ntrX] by phosphorylation.
  Rta_10230 [atoC] induces expression of Rta_05680 [ACAT]/Rta_18100 [ACAT].
  Rta_34500 [pilS] activates the complex of Rta_34510 [pilR] + rpoN by phosphorylation.
  The complex of Rta_34510 [pilR] + rpoN induces expression of Rta_37340 [pilA].
  Rta_34400 [glrK] activates the complex of Rta_34420 [glrR] + rpoN by phosphorylation.
  The complex of pilJ + Rta_34130 [chpA] + pilI activates Rta_34170 [pilG] and Rta_19290 [pilH]/Rta_19300 [pilH]/Rta_34160 [pilH] by phosphorylation.
  CAI-1 is linked to Rta_08510 [cqsS] (relation type not given).
  Succinate/Fumarate is linked to Rta_37050 [dctS] (relation type not given).
  Rta_37050 [dctS] activates Rta_37040 [dctR] by phosphorylation.
  Rta_37040 [dctR] induces expression of dctP/fcbT1/Rta_13110 [dctP], dctM/fcbT2 and dctQ/fcbT3.
  Rta_28760 [algZ] activates Rta_28750 [algR] by phosphorylation.

Genes
  Rta_23475: candidate histidine kinase, classic [K07636; EC 2.7.13.3]
  Rta_23480: candidate response regulator, OmpR [K07657]
  Rta_23320: candidate response regulator, CheY [K07658]
  phoD (Rta_17200): candidate alkaline phosphatase D precursor [K01113; EC 3.1.3.1]
  Rta_23530: candidate ABC type phosphate transport system, periplasmic component [K02040]
  Rta_17280: candidate histidine kinase, classic [K07638; EC 2.7.13.3]
  Rta_17290: candidate response regulator, OmpR [K07659]
  degP (Rta_28450): candidate serine protease do-like precursor [K04771; EC 3.4.21.107]
  Rta_28800: serine protease do-like precursor-like protein [K04771; EC 3.4.21.107]
  Rta_31510: serine proteases-like protein [K04771; EC 3.4.21.107]
  Rta_00600: candidate histidine kinase, classic [K07641; EC 2.7.13.3]
  Rta_00610: candidate response regulator, OmpR [K07663]
  Rta_16500: Candidate periplasmic linker protein [K07799]
  Rta_16510: Candidate inner membrane transporter [K07788]
  Rta_16520: Candidate inner membrane transporter [K07789]
  Rta_26830: candidate histidine kinase, classic [K07646; EC 2.7.13.3]
  Rta_26840: candidate response regulator, OmpR [K07667]
  Rta_08940: candidate histidine kinase, classic [K07649; EC 2.7.13.3]
  Rta_15530: candidate histidine kinase, classic [K07649; EC 2.7.13.3]
  Rta_15540: candidate response regulator, OmpR [K07774]
  tctA (Rta_11630): Candidate large integral membrane protein [K07793]
  tctA (Rta_15570): Candidate large integral membrane protein [K07793]
  tctA (Rta_31900): Candidate large integral membrane protein [K07793]
  tctB (Rta_15560): Candidate small integral membrane protein [K07794]
  tctB (Rta_31910): Candidate small integral membrane protein [K07794]
  tctC (Rta_05870): Candidate extracytoplasmic binding receptor [K07795]
  tctC (Rta_15550): Candidate extracytoplasmic binding receptor [K07795]
  tctC (Rta_21550): Candidate extracytoplasmic binding receptor [K07795]
  Rta_33670: cytochrome AA3 controlling protein, membrane protein-like protein [K02259; EC 1.17.99.9]
  dnaA (Rta_00010): Candidate chromosomal replication initiator protein [K02313]
  Rta_14190: citrate lyase beta chain, citryl-CoA lyase subunit-like protein [K01644; EC 4.1.3.34]
  Rta_28050: citrate lyase beta chain (Citrase beta chain)-like protein [K01644; EC 4.1.3.34]
  Rta_28760: candidate histidine kinase, classic [K08082; EC 2.7.13.3]
  Rta_28750: candidate response regulator, LytTR [K08083]
  Rta_28820: candidate response regulator, NarL [K07689]
  Rta_07660: Hypothetical protein [K07346]
  Rta_34870: pili assembly chaperone protein-like protein [K07346]
  Rta_16790: hypothetical protein [K07347]
  Rta_34880: outer membrane usher protein-like protein [K07347]
  Rta_20350: Uridylyl removing enzyme [K00990; EC 2.7.7.59]
  glnB (Rta_23020): Candidate nitrogen regulatory protein P-II [K04751]
  Rta_14440: candidate histidine kinase, classic [K07708; EC 2.7.13.3]
  Rta_14450: candidate response regulator, NtrC [K07712]
  glnA (Rta_14420): candidate glutamine synthetase (Glutamate--ammonia ligase) [K01915; EC 6.3.1.2]
  Rta_17990: glutamine synthetase (Glutamate--ammonia ligase)-like protein [K01915; EC 6.3.1.2]
  Rta_37590: glutamine synthetase (Glutamate--ammonia ligase)-like protein [K01915; EC 6.3.1.2]
  Rta_35640: candidate histidine kinase, classic [K13598; EC 2.7.13.3]
  Rta_35630: candidate response regulator, Fis [K13599]
  Rta_10230: candidate response regulator, NtrC [K07714]
  Rta_05680: Acetyl-CoA C-acetyltransferase-like protein [K00626; EC 2.3.1.9]
  Rta_18100: Acetyl-CoA C-acetyltransferase-like protein [K00626; EC 2.3.1.9]
  Rta_34500: candidate histidine kinase, classic [K02668; EC 2.7.13.3]
  Rta_34510: candidate response regulator, NtrC [K02667]
  rpoN (Rta_02830): Candidate RNA polymerase sigma-54 factor [K03092]
  rpoN (Rta_10250): candidate RNA polymerase sigma-54 factor [K03092]
  Rta_37340: type 4 fimbrial precursor PilA-like protein [K02650]
  Rta_34400: candidate histidine kinase, classic [K07711; EC 2.7.13.3]
  Rta_34420: candidate response regulator, NtrC [K07715]
  Rta_04410: candidate histidine kinase, hybrid [K13924; EC 2.1.1.80, 3.1.1.61]
  Rta_04400: protein-glutamate methylesterase (protein methylesterase)-like protein [K03412; EC 3.1.1.61, 3.5.1.44]
  pilJ (Rta_19320): Candidate twitching motility protein, methyl-accepting chemotaxis protein [K02660]
  pilJ (Rta_34140): Candidate twitching motility protein, methyl-accepting chemotaxis protein [K02660]
  pilI (Rta_19310): Candidate twitching motility protein, chemotaxis protein cheW [K02659]
  pilI (Rta_34150): Candidate twitching motility protein, chemotaxis protein cheW [K02659]
  Rta_34130: candidate histidine kinase, CheA [K06596]
  Rta_34170: candidate response regulator, CheY [K02657]
  Rta_19290: candidate response regulator, CheY [K02658]
  Rta_19300: candidate response regulator, CheY [K02658]
  Rta_34160: candidate response regulator, CheY [K02658]
  Rta_25470: candidate histidine kinase, classic [K11354; EC 2.7.13.3]
  Rta_08510: candidate histidine kinase, classic [K10916; EC 2.7.13.3, 3.1.3.-]
  Rta_37050: candidate histidine kinase, classic [K11711; EC 2.7.13.3]
  Rta_37040: candidate response regulator, NarL [K11712]
  dctP (Rta_04230): Candidate periplasmic component [K11688]
  dctP (Rta_09010): Candidate periplasmic component [K11688]
  fcbT1 (Rta_10140): Candidate periplasmic component [K11688]
  dctP (Rta_11220): Candidate periplasmic component [K11688]
  dctP (Rta_11530): Candidate periplasmic component [K11688]
  Rta_13110: TRAP-T mannitol/chloroaromatic compound transport system, periplasmic component-like protein [K11688]
  fcbT1 (Rta_13120): Candidate periplasmic component [K11688]
  dctP (Rta_13480): Candidate periplasmic component [K11688]
  dctP (Rta_14710): Candidate periplasmic component [K11688]
  dctP (Rta_17890): Candidate periplasmic component [K11688]
  dctP (Rta_24920): Candidate periplasmic component [K11688]
  dctP (Rta_29480): Candidate periplasmic component [K11688]
  dctP (Rta_32510): Candidate periplasmic component [K11688]
  dctM (Rta_04240): Candidate small permease component [K11689]
  dctM (Rta_09000): Candidate small permease component [K11689]
  fcbT2 (Rta_10130): Candidate small permease component [K11689]
  dctM (Rta_11200): Candidate small permease component [K11689]
  dctM (Rta_11510): Candidate small permease component [K11689]
  fcbT2 (Rta_13190): Candidate small permease component [K11689]
  dctM (Rta_13550): Candidate small permease component [K11689]
  dctM (Rta_14700): Candidate small permease component [K11689]
  dctM (Rta_17910): Candidate small permease component [K11689]
  dctM (Rta_24910): Candidate small permease component [K11689]
  dctM (Rta_29500): Candidate small permease component [K11689]
  dctM (Rta_32500): Candidate small permease component [K11689]
  dctQ (Rta_04250): Candidate large permease component [K11690]
  dctQ (Rta_08990): Candidate large permease component [K11690]
  fcbT3 (Rta_10120): Candidate large permease component [K11690]
  dctQ (Rta_11210): Candidate large permease component [K11690]
  dctQ (Rta_11520): Candidate large permease component [K11690]
  fcbT3 (Rta_13180): Candidate large permease component [K11690]
  dctQ (Rta_13540): Candidate large permease component [K11690]
  dctQ (Rta_14690): Candidate large permease component [K11690]
  dctQ (Rta_17900): Candidate large permease component [K11690]
  dctQ (Rta_24900): Candidate large permease component [K11690]
  dctQ (Rta_29490): Candidate large permease component [K11690]
  fcbT3 (Rta_32490): Candidate large permease component [K11690]
  Rta_09400: candidate ABC type amino acid transport system, ATP-binding component [K10004; EC 7.4.2.1]
  Rta_09390: candidate ABC type amino acid transport system, permease component [K10002]
  Rta_09380: candidate ABC type amino acid transport system, permease component [K10003]
  Rta_05330: candidate ABC type amino acid transport system, periplasmic component [K10001]
  Rta_09370: candidate ABC type amino acid transport system, periplasmic component [K10001]
  Rta_03040: signal transduction protein : sensor, cNMP-binding domain-like protein [K10914]
  Rta_05480: transcriptional regulator, CRP family-like protein [K10914]
  Rta_22060: transcriptional regulator, CRP family-like protein [K10914]
  Rta_31660: transcriptional regulator, CRP family-like protein [K10914]
  Rta_34920: transcriptional regulator, CRP family-like protein [K10914]
  Rta_38190: signal transduction protein : sensor, cNMP-binding domain-like protein [K10914]
  Rta_06400: Candidate glutaminase [K01425; EC 3.5.1.2]
  petA (Rta_08420): Candidate Ubiquinol-cytochrome c reductase iron-sulfur subunit [K00411; EC 7.1.1.8]
  petB (Rta_08430): Candidate cytochrome b, membrane protein [K00412]
  petC (Rta_08440): Candidate Cytochrome c1 precursor [K00413]
  Rta_16120: candidate cytochrome c-552 precursor [K08738]
  Rta_25140: cytochrome d ubiquinol oxidase subunit I-like protein [K00425; EC 7.1.1.7]
  Rta_25150: cytochrome bd-II oxidase subunit II-like protein [K00426; EC 7.1.1.7]
  Rta_11010: outer membrane protein-like protein [K12340]
  Rta_20140: candidate histidine kinase, atypical hybrid [K19622]
  Rta_10790: polysaccharide export protein-like protein [K01991]
  Rta_06740: candidate endo-1,4-glucanase, Glycoside Hydrolase Family 5 [K01179; EC 3.2.1.4]
  Rta_10360: candidate endo-1,4-glucanase, Glycoside Hydrolase Family 5 [K01179; EC 3.2.1.4]
  Rta_08520: transcriptional regulator, LuxR family-like protein [K19666]

This pathway is Two-component system - Ramlibacter tataouinensis.
KEGG pathway rta02020
Class: Environmental Information Processing > Signal transduction
